Pathway: Glycosphingolipid biosynthesis - lacto and neolacto series - Primulina eburnea
KEGG pathway pebu00601
Organism: Primulina eburnea (Eukaryotes > Plants > Eudicots > African violet family)
Derived from the reference map by orthology, which does not show that the pathway is active here.
Class: Metabolism > Glycan biosynthesis and metabolism

Reactions:
* Paragloboside => IV4Gala-nLc4-Cer. UDP-D-galactose + Paragloboside <=> UDP + IV4Gala-nLc4-Cer (R11375, EC 2.4.1.228). Catalysed by lactosylceramide 4-alpha-galactosyltransferase: 140818122, 140826210, 140831633, 140836783.
